MapMan bin: Chromatin organisation > post-translational histone modification > histone lysine methylation > JmjC group histone demethylase activities > histone demethylase (PKDM11)
Species: Cucumis sativus L.
Database: MapMan bin assignment (PLAZA 5.0)
Identifier: 12.3.3.8.7
Parent bin: Chromatin organisation > post-translational histone modification > histone lysine methylation > JmjC group histone demethylase activities

Genes assigned to this bin (1):
- CsaV3_1G001320
